Amino acids and related molecules in Sphingomonas dokdonensis DSM 21029
Subsystem of EMBL GEMs Sphingomonas dokdonensis DSM 21029, a genome-scale metabolic model of Sphingomonas dokdonensis DSM 21029. It holds 8 reactions and 7 genes.
The model file names no subsystems; reactions are grouped by the subsystem or pathway that their identifiers have in BiGG, VMH, KEGG or MetaCyc, so a group may be only a fragment of its pathway.

1. Acetylornithine deacetylase (ACODA_1), EC 3.5.1.14, 3.5.1.16
   N2-Acetyl-L-ornithine + H2O → Acetate + L Ornithine  (cytosol)
   Genes: WP_088368117.1

2. Ornithine carbamoyltransferase (OCBT_1), EC 2.1.3.3
   Carbamoyl phosphate + L Ornithine ⇌ L-Citrulline + H+ + Phosphate  (cytosol)
   Genes: WP_088365934.1

3. Dihydroxy acid dehydratase  2 3 dihydroxy 3 methylpentanoate (DHAD3)
   (R)-2,3-Dihydroxy-3-methylpentanoate → H2O + R 2 Oxo 3 methylpentanoate  (cytosol)

4. Isoleucine dehydrogenase (ILEDHr), EC 1.4.1.20, 1.4.1.9
   H2O + L-Isoleucine + Nicotinamide adenine dinucleotide ⇌ H+ + Nicotinamide adenine dinucleotide - reduced + Ammonium + R 2 Oxo 3 methylpentanoate  (cytosol)
   Genes: WP_088367753.1

5. Histidinol phosphate transaminase (HSTPTr), EC 2.6.1.9
   L-Glutamate + 3-(Imidazol-4-yl)-2-oxopropyl phosphate → 2-Oxoglutarate + H+ + L-Histidinol phosphate  (cytosol)
   Genes: WP_088366371.1 or WP_088368050.1

6. Phosphoribosyl AMP cyclohydrolase (PRAMPC_1), EC 3.5.4.19
   H+ + H2O + 1-(5-Phosphoribosyl)-AMP → 1-(5-Phosphoribosyl)-5-[(5-phosphoribosylamino)methylideneamino]imidazole-4-carboxamide  (cytosol)
   Genes: WP_088367644.1

7. L methionine S oxide reductase  trdrd (METSR_S1), EC 1.8.4.13, 1.8.4.14
   Reduced thioredoxin + L Methionine S oxide → H2O + L-Methionine + Oxidized thioredoxin  (cytosol)
   Genes: WP_088368056.1

8. L methionine S oxide reductase  H2O2 (METSR_S2)
   Hydrogen peroxide + L-Methionine → H2O + L Methionine S oxide  (cytosol)
   Genes: WP_088368056.1